Teichoic acid biosynthesis in Companilactobacillus halodurans

Class: Cell wall biogenesis. Proteins placed by automatic annotation (unreviewed entries).

Member: N-acetylglucosaminyldiphosphoundecaprenol N-acetyl-beta-D-mannosaminyltransferase (EC 2.4.1.187). Genes: FHL05_10930 (A0A5P0ZZ56)
  UDP-N-acetyl-alpha-D-mannosamine + N-acetyl-alpha-D-glucosaminyl-di-trans,octa-cis-undecaprenyl diphosphate = N-acetyl-beta-D-mannosaminyl-(1->4)-N-acetyl-alpha-D-glucosaminyl di-trans,octa-cis-undecaprenyl diphosphate + UDP + H(+) [RHEA:16053]
